Organism: Tenacibaculum soleae. Proteins placed by automatic annotation (unreviewed entries).

Member: UDP-glucose 4-epimerase (EC 5.1.3.2). Genes: BA195_09290 (A0A1B9XZW2), BA195_00530 (A0A1B9Y080)
  UDP-alpha-D-glucose = UDP-alpha-D-galactose [RHEA:22168]

Pathway: galactose metabolism (carbohydrate metabolism) in Tenacibaculum soleae.
